Menaquinone biosynthesis in Achromobacter animicus

Class: Quinol/quinone metabolism. Proteins placed by automatic annotation (unreviewed entries).

Sub-pathway: menaquinol from 1,4-dihydroxy-2-naphthoate
Step 2 of 2: demethylmenaquinone methyltransferase (EC 2.1.1.163); 2-methoxy-6-polyprenyl-1,4-benzoquinol methylase (EC 2.1.1.201). Genes: ubiE (LMG26690_04577, A0A6S7BER1)
  a 2-demethylmenaquinol + S-adenosyl-L-methionine = a menaquinol + S-adenosyl-L-homocysteine + H(+) [RHEA:42640]
  a 2-methoxy-6-(all-trans-polyprenyl)benzene-1,4-diol + S-adenosyl-L-methionine = a 5-methoxy-2-methyl-3-(all-trans-polyprenyl)benzene-1,4-diol + S-adenosyl-L-homocysteine + H(+) [RHEA:28286]
